A KEGG organism pathway
Organism: Rickettsia prowazekii Dachau (Prokaryotes > Bacteria > Alphaproteobacteria > Rickettsia)
Derived from the reference map by orthology, which does not show that the pathway is active here.

[Reaction sequence 1 (genes listed for only part of it)]
(1) D-Ribulose 5-phosphate <=> D-Arabinose 5-phosphate. D-Arabinose 5-phosphate <=> D-Ribulose 5-phosphate (R01530, EC 5.3.1.13). Catalysed by arabinose-5-phosphate isomerase: MA3_02455.
(2) D-Arabinose 5-phosphate => 3-Deoxy-D-manno-octulosonate 8-phosphate. 3-Deoxy-D-manno-octulosonate 8-phosphate + Orthophosphate <=> Phosphoenolpyruvate + D-Arabinose 5-phosphate + H2O (R03254, EC 2.5.1.55). Catalysed by 2-dehydro-3-deoxyphosphooctonate aldolase (KDO 8-P synthase): MA3_00300.
(3) 3-Deoxy-D-manno-octulosonate 8-phosphate => 3-Deoxy-D-manno-octulosonate. Reaction R03350. No gene is listed for this step.
(4) 3-Deoxy-D-manno-octulosonate => CMP-3-deoxy-D-manno-octulosonate. CTP + 3-Deoxy-D-manno-octulosonate <=> Diphosphate + CMP-3-deoxy-D-manno-octulosonate (R03351, EC 2.7.7.38). Catalysed by 3-deoxy-manno-octulosonate cytidylyltransferase (CMP-KDO synthetase): MA3_01870.

[Further reactions]
* UDP-glucose => UDP-glucuronate. UDP-glucose + H2O + 2 NAD+ <=> UDP-glucuronate + 2 NADH + 2 H+ (R00286, EC 1.1.1.22). Catalysed by UDPglucose 6-dehydrogenase: MA3_03815.
* dTDP-4-dehydro-beta-L-rhamnose => dTDP-L-rhamnose. dTDP-L-rhamnose + NADP+ <=> dTDP-4-dehydro-beta-L-rhamnose + NADPH + H+ (R02777, EC 1.1.1.133). Catalysed by dTDP-4-dehydrorhamnose reductase: MA3_01630.
* UDP-2-acetamido-2,6-dideoxy-beta-L-talose <=> UDP-N-acetyl-beta-L-fucosamine (R10676, EC 5.1.3.28). Catalysed by UDP-N-acetyl-L-fucosamine synthase: MA3_01640.
* UDP-N-acetyl-alpha-D-glucosamine <=> UDP-N-acetyl-D-mannosamine (R00420, EC 5.1.3.14). Catalysed by UDP-N-acetylglucosamine 2-epimerase (non-hydrolysing): MA3_01640.
* N-Acetyl-alpha-D-glucosamine 1-phosphate => UDP-N-acetyl-alpha-D-glucosamine. UTP + N-Acetyl-alpha-D-glucosamine 1-phosphate <=> Diphosphate + UDP-N-acetyl-alpha-D-glucosamine (R00416, EC 2.7.7.23). Catalysed by UDP-N-acetylglucosamine pyrophosphorylase: MA3_02230.

[Compounds on the reference map, across all species]
UDP-glucose; UDP-N-acetyl-alpha-D-glucosamine; GDP-mannose; D-Glucose 1-phosphate; CMP-N-acetylneuraminate; UDP-glucuronate; D-Ribulose 5-phosphate; UDP-N-acetyl-D-galactosamine; N-Acetylneuraminate; D-Mannose 6-phosphate; GDP-L-fucose; CDP-glucose; D-Mannose 1-phosphate; N-Acetyl-D-mannosamine; dTDP-4-dehydro-beta-L-rhamnose; dTDP-glucose; Ferricytochrome b5; Ferrocytochrome b5; D-Arabinose 5-phosphate; UDP-N-acetyl-D-mannosamine; 3-Deoxy-D-manno-octulosonate; CDP-4-dehydro-6-deoxy-D-glucose; GDP-4-dehydro-6-deoxy-D-mannose; CDP-abequose; UDP-L-rhamnose; UDP-L-iduronate; GDP-6-deoxy-D-talose; GDP-6-deoxy-D-mannose; dTDP-6-deoxy-beta-L-talose; dTDP-L-rhamnose; N-Glycoloyl-neuraminate; CDP-3,6-dideoxy-D-glucose; CDP-3,6-dideoxy-D-mannose; CMP-N-glycoloylneuraminate; UDP-4-dehydro-6-deoxy-D-glucose; CMP-3-deoxy-D-manno-octulosonate; N-Acetyl-D-mannosamine 6-phosphate; dTDP-4-amino-4,6-dideoxy-D-glucose; CDP-4-dehydro-3,6-dideoxy-D-glucose; dTDP-4-amino-4,6-dideoxy-D-galactose; 3-Deoxy-D-manno-octulosonate 8-phosphate; N-Acetyl-alpha-D-glucosamine 1-phosphate; UDP-N-acetyl-2-amino-2-deoxy-D-glucuronate; UDP-2-acetamido-4-dehydro-2,6-dideoxyglucose; UDP-2-acetamido-4-amino-2,4,6-trideoxy-alpha-D-glucose; Sedoheptulose 7-phosphate; dTDP-4-acetamido-4,6-dideoxy-D-glucose; UDP-N-acetyl-D-mannosaminouronate; N-Acetylneuraminate 9-phosphate; ADP-D-glycero-beta-D-manno-heptose; ADP-L-glycero-beta-D-manno-heptose; dTDP-D-fucose; D-glycero-beta-D-manno-Heptose 7-phosphate; D-glycero-beta-D-manno-Heptose 1-phosphate; D-glycero-beta-D-manno-Heptose 1,7-bisphosphate; dTDP-4-oxo-6-deoxy-D-glucose; dTDP-3-oxo-6-deoxy-D-glucose; dTDP-3-amino-3,6-dideoxy-D-glucose; UDP-N-acetyl-D-galactosaminuronic acid; UDP-L-Ara4N; UDP-L-Ara4FN; UDP-L-Ara4O; Undecaprenyl phosphate alpha-L-Ara4FN; Undecaprenyl phosphate alpha-L-Ara4N; CDP-4-dehydro-3,6-dideoxy-D-glucose epimer; CDP-ascarylose; UDP-4-keto-rhamnose; UDP-2,3-diacetamido-2,3-dideoxy-alpha-D-glucuronate; UDP-2,3-diacetamido-2,3-dideoxy-alpha-D-mannuronate; UDP-2-acetamido-2,6-dideoxy-beta-L-arabino-hexos-4-ulose; D-glycero-alpha-D-manno-Heptose 7-phosphate; D-glycero-alpha-D-manno-Heptose 1,7-bisphosphate; D-glycero-alpha-D-manno-Heptose 1-phosphate; GDP-D-glycero-alpha-D-manno-heptose; dTDP-3-amino-3,6-dideoxy-alpha-D-galactopyranose; dTDP-3-dehydro-6-deoxy-alpha-D-galactopyranose; UDP-4-amino-4,6-dideoxy-N-acetyl-beta-L-altrosamine; UDP-2,4-bis(acetamido)-2,4,6-trideoxy-beta-L-altropyranose; 2,4-Bis(acetamido)-2,4,6-trideoxy-beta-L-altropyranose; Pseudaminic acid; CMP-pseudaminic acid; dTDP-3-acetamido-3,6-dideoxy-alpha-D-galactopyranose; UDP-N,N'-diacetylbacillosamine; UDP-2-acetamido-3-amino-2,3-dideoxy-alpha-D-glucuronate; UDP-2-acetamido-2-deoxy-alpha-D-ribo-hex-3-uluronate; dTDP-4-acetamido-4,6-dideoxy-alpha-D-galactose; N,N'-Diacetyllegionaminate; CMP-N,N'-diacetyllegionaminate; 2,4-Diacetamido-2,4,6-trideoxy-D-mannopyranose; GDP-4-dehydro-3,6-dideoxy-alpha-D-mannose; GDP-beta-L-colitose; GDP-4-amino-4,6-dideoxy-alpha-D-mannose; GDP-4-acetamido-4,6-dideoxy-alpha-D-mannose; dTDP-alpha-D-fucofuranose; UDP-2-acetamido-2,6-dideoxy-beta-L-talose; UDP-2-acetamido-2,6-dideoxy-beta-L-lyxo-4-hexulose; UDP-N-acetyl-beta-L-fucosamine; 3-Deoxy-D-glycero-D-galacto-non-2-ulopyranosonate; 3-Deoxy-D-glycero-D-galacto-non-2-ulopyranosonate 9-phosphate; CMP-3-deoxy-D-glycero-D-galacto-non-2-ulopyranosonate; UDP-2-acetamido-2-deoxy-alpha-D-galacturonamide; UDP-2,3-dideoxy-2-acetamido-3-acetamidino-alpha-D-mannuronic acid; UDP-2-acetamido-4-(D-alanylamino)-2,4,6-trideoxy-alpha-D-glucopyranose; UDP-2-acetamido-4-(D-alanylamino)-2,4,6-trideoxy-alpha-D-mannopyranose; 2-Acetamido-4-(D-alanylamino)-2,4,6-trideoxy-D-mannopyranose; 5-N-Acetyl-7-N-(D-alanyl)-legionaminic acid; CMP-5-N-acetyl-7-N-(D-alanyl)-legionaminic acid; UDP-2,4-diacetamido-2,4,6-trideoxy-beta-L-idose; UDP-2,4-diacetamido-2,4,6-trideoxy-beta-L-gulose; 2,4-Diacetamido-2,4,6-trideoxy-beta-L-gulose; 5,7-Diacetamido-3,5,7,9-tetradeoxy-L-glycero-D-galacto-non-2-ulosonic acid; CMP-5,7-diacetamido-3,5,7,9-tetradeoxy-L-glycero-D-galacto-non-2-ulosonic acid; dTDP-3-acetamido-3,6-dideoxy-alpha-D-glucose; UDP-2-acetamido-2,6-dideoxy-alpha-D-galactose; UDP-2-acetamido-2,6-dideoxy-alpha-D-glucose; UDP-2,6-dideoxy-2-acetamidino-beta-L-galactose; UDP-4-amino-4,6-dideoxy-N-acetyl-beta-L-idosamine; GDP-N-formyl-alpha-D-perosamine; UDP-2-acetamido-4-amino-2,4,6-trideoxy-D-galactose; UDP-2-acetamido-2-deoxy-L-altruronic acid; UDP-N-acetyl-alpha-D-xylosamine; UDP-yelosamine

The pathway described above: O-Antigen nucleotide sugar biosynthesis - Rickettsia prowazekii Dachau
KEGG pathway rpz00541
Class: Metabolism > Glycan biosynthesis and metabolism

[Related pathways]
* Fructose and mannose metabolism; Amino sugar and nucleotide sugar metabolism; Lipopolysaccharide biosynthesis
